MapMan bin: RNA processing > RNA modification > tRNA methylation > TRM11-TRM112 tRNA guanosine-methyltransferase complex > component TRM11
Species: Setaria viridis
Database: MapMan bin assignment (PLAZA 5.0)
Identifier: 16.5.7.5.1
Parent bin: RNA processing > RNA modification > tRNA methylation > TRM11-TRM112 tRNA guanosine-methyltransferase complex

Genes assigned to this bin (1):
- LOC117838109 (uncharacterized LOC117838109)
